Organism: Rhizobium sophorae. Proteins placed by automatic annotation (unreviewed entries).

Member: anhydro-N-acetylmuramic acid kinase (EC 2.7.1.170). Genes: anmK (G9X64_27670, A0A7Y3SAM0)
  1,6-anhydro-N-acetyl-beta-muramate + ATP + H2O = N-acetyl-D-muramate 6-phosphate + ADP + H(+) [RHEA:24952]

Pathway: peptidoglycan recycling (cell wall biogenesis) in Rhizobium sophorae.
